Organism: Solanum tuberosum

Inferred computationally, by protein orthology, from the curated rice pathway; names of forms and residue numbers follow that pathway's proteins.

Steps (the source gives no order):

Step 1. geranylgeranyl diphosphate->syn-copalyl diphosphate
geranylgeranyl diphosphate → syn-copalyl diphosphate
Takes place in: plastid stroma
Catalyst: Homologues of ent-kaurene synthase (LOC_OS04G09900.1)
Where:
  geranylgeranyl diphosphate = 2-trans,6-trans,10-trans-geranylgeranyl diphosphate
  syn-copalyl diphosphate = 5alpha,9beta,10alpha-labda-8(20),13-dien-15-yl diphosphate
  Homologues of ent-kaurene synthase (LOC_OS04G09900.1) = any of PGSC0003DMG400020053, LOC102583793

Step 2. 3beta-Hydroxy-9beta-pimara-7,15-diene-19,6beta-olide->momilactone A
3beta-Hydroxy-9beta-pimara-7,15-diene-19,6beta-olide → momilactone A
Takes place in: plastid stroma
Catalyst: LOC102598529

Genes (3): LOC102583793, LOC102598529, PGSC0003DMG400020053

These steps make up the pathway: Momilactone biosynthesis
Plant Reactome R-STU-1119308; GO: diterpene phytoalexin biosynthetic process (GO:0051502)

Part of: Secondary metabolism